Oxidative phosphorylation in Legionella rubrilucens

Class: Energy metabolism. Proteins placed by automatic annotation (unreviewed entries).

Member: cytochrome-c oxidase (EC 7.1.1.9). Genes: coxA (Lrub_2764, A0A0W0XN60)
  4 Fe(II)-[cytochrome c] + O2 + 8 H(+)(in) = 4 Fe(III)-[cytochrome c] + 2 H2O + 4 H(+)(out) [RHEA:11436]
